# Pinene, camphor and geraniol degradation - Achromobacter deleyi
KEGG pathway ady00907
Organism: Achromobacter deleyi (Prokaryotes > Bacteria > Betaproteobacteria > Achromobacter)
Projected from a reference pathway through KEGG orthologs, so not all of it need apply to this organism.
Class: Metabolism > Metabolism of terpenoids and polyketides

[Reactions]
  3-Hydroxy-3-(4-methylpent-3-en-1-yl)glutaryl-CoA => 7-Methyl-3-oxo-6-octenoyl-CoA. 3-Hydroxy-3-(4-methylpent-3-en-1-yl)glutaryl-CoA <=> 7-Methyl-3-oxo-6-octenoyl-CoA + Acetate (R08090, EC 4.1.3.4). Catalysed by hydroxymethylglutaryl-CoA lyase: HLG70_18670, HLG70_23375, HLG70_24820, HLG70_16185.
  7-Methyl-3-oxo-6-octenoyl-CoA => 5-Methylhex-4-enoyl-CoA. 7-Methyl-3-oxo-6-octenoyl-CoA + CoA <=> 5-Methylhex-4-enoyl-CoA + Acetyl-CoA (R08091, EC 2.3.1.16). Catalysed by acetyl-CoA acyltransferase: HLG70_03885, HLG70_01720.
  (2E)-5-Methylhexa-2,4-dienoyl-CoA => 3-Hydroxy-5-methylhex-4-enoyl-CoA. (2E)-5-Methylhexa-2,4-dienoyl-CoA + H2O <=> 3-Hydroxy-5-methylhex-4-enoyl-CoA (R08093, EC 4.2.1.17). Catalysed by enoyl-CoA hydratase: HLG70_19890; 3-hydroxyacyl-CoA dehydrogenase / enoyl-CoA hydratase / 3-hydroxybutyryl-CoA epimerase: HLG70_01735.
  3-Hydroxy-5-methylhex-4-enoyl-CoA => 5-Methyl-3-oxo-4-hexenoyl-CoA. 3-Hydroxy-5-methylhex-4-enoyl-CoA + NAD+ <=> 5-Methyl-3-oxo-4-hexenoyl-CoA + NADH + H+ (R08094, EC 1.1.1.35). Catalysed by 3-hydroxyacyl-CoA dehydrogenase / enoyl-CoA hydratase / 3-hydroxybutyryl-CoA epimerase: HLG70_01735.
  5-Methyl-3-oxo-4-hexenoyl-CoA => 3-Methylcrotonyl-CoA. 5-Methyl-3-oxo-4-hexenoyl-CoA + CoA <=> 3-Methylcrotonyl-CoA + Acetyl-CoA (R08095, EC 2.3.1.16). Catalysed by acetyl-CoA acyltransferase: HLG70_03885, HLG70_01720.
  cis-2-Methyl-5-isopropylhexa-2,5-dienoyl-CoA => 3-Hydroxy-2,6-dimethyl-5-methylene-heptanoyl-CoA. cis-2-Methyl-5-isopropylhexa-2,5-dienoyl-CoA + H2O <=> 3-Hydroxy-2,6-dimethyl-5-methylene-heptanoyl-CoA (R06411, EC 4.2.1.17). Catalysed by enoyl-CoA hydratase: HLG70_19890; 3-hydroxyacyl-CoA dehydrogenase / enoyl-CoA hydratase / 3-hydroxybutyryl-CoA epimerase: HLG70_01735.
  trans-2-Methyl-5-isopropylhexa-2,5-dienoyl-CoA => 3-Hydroxy-2,6-dimethyl-5-methylene-heptanoyl-CoA. trans-2-Methyl-5-isopropylhexa-2,5-dienoyl-CoA + H2O <=> 3-Hydroxy-2,6-dimethyl-5-methylene-heptanoyl-CoA (R06412, EC 4.2.1.17). Catalysed by enoyl-CoA hydratase: HLG70_19890; 3-hydroxyacyl-CoA dehydrogenase / enoyl-CoA hydratase / 3-hydroxybutyryl-CoA epimerase: HLG70_01735.
  Links (R)-(+)-Citronellal and Citronellate. (R)-(+)-Citronellal + NAD+ + H2O <=> Citronellate + NADH + H+ (R08087, EC 1.2.1.-). Catalysed by citronellol/citronellal dehydrogenase: HLG70_11545.
  Links (S)-(-)-Citronellal and Citronellate. (S)-(-)-Citronellal + NAD+ + H2O <=> Citronellate + NADH + H+ (R08096, EC 1.2.1.-). Catalysed by citronellol/citronellal dehydrogenase: HLG70_11545.
  Links beta-Citronellol and (R)-(+)-Citronellal. beta-Citronellol + NAD+ <=> (R)-(+)-Citronellal + NADH + H+ (R10125, EC 1.1.1.-). Catalysed by citronellol/citronellal dehydrogenase: HLG70_11545.
  Links (-)-Citronellol and (S)-(-)-Citronellal. (-)-Citronellol + NAD+ <=> (S)-(-)-Citronellal + NADH + H+ (R10126, EC 1.1.1.-). Catalysed by citronellol/citronellal dehydrogenase: HLG70_11545.
